Organism: Aegilops tauschii
Source: MapMan bin assignment (PLAZA 5.0)

Genes assigned to this bin (1):
- AET3Gv20847500

MapMan bin: Cell cycle organisation > DNA replication > elongation > DNA polymerase alpha complex > catalytic component POLA1
Identifier: 13.2.3.1.1
Parent bin: Cell cycle organisation > DNA replication > elongation > DNA polymerase alpha complex
